# Protein homeostasis > ubiquitin-proteasome system > ubiquitin-fold protein deconjugation > ubiquitin deconjugation > UBP deubiquitinase activities > deubiquitinase (UBP22)

Organism: Secale cereale
Source: MapMan bin assignment (PLAZA 5.0)

Genes assigned to this bin (1):
- GWHGASIY011512

Identifier: 19.2.3.1.1.7
Parent bin: Protein homeostasis > ubiquitin-proteasome system > ubiquitin-fold protein deconjugation > ubiquitin deconjugation > UBP deubiquitinase activities
